Proteasomal Pup-dependent pathway in Nostocoides japonicum T1-X7

Class: Protein degradation. Proteins placed by automatic annotation (unreviewed entries).

Other members. Genes: pup (BN12_1330006, A0A077LT52), pafA (BN12_1330011, A0A077LT53), prcB (BN12_1330007, A0A077LX59), prcA (BN12_1330008, A0A077LXC4)
